# DNA replication - Erysipelothrix rhusiopathiae Fujisawa
KEGG pathway erh03030
Organism: Erysipelothrix rhusiopathiae Fujisawa (Prokaryotes > Bacteria > other Bacillota > Erysipelothrix)
Genes are placed on KEGG's reference pathway by orthology. The organism may not use every step.
Class: Genetic Information Processing > Replication and repair

A complex network of interacting proteins and enzymes is required for DNA replication. Generally, DNA replication follows a multistep enzymatic pathway. At the DNA replication fork, a DNA helicase (DnaB or MCM complex) precedes the DNA synthetic machinery and unwinds the duplex parental DNA in cooperation with the SSB or RPA. On the leading strand, replication occurs continuously in a 5 to 3 direction, whereas on the lagging strand, DNA replication occurs discontinuously by synthesis and joining of short Okazaki fragments. In prokaryotes, the leading strand replication apparatus consists of a DNA polymerase (pol III core), a sliding clamp (beta), and a clamp loader (gamma delta complex). The DNA primase (DnaG) is needed to form RNA primers. Normally, during replication of the lagging-strand DNA template, an RNA primer is removed either by an RNase H or by the 5 to 3 exonuclease activity of DNA pol I, and the DNA ligase joins the Okazaki fragments. In eukaryotes, three DNA polymerases (alpha, delta, and epsilon) have been identified. DNA primase forms a permanent complex with DNA polymerase alpha. PCNA and RFC function as a clamp and a clamp loader. FEN 1 and RNase H1 remove the RNA from the Okazaki fragments and DNA ligase I joins the DNA.

## Genes
dnaQ (ERH_1564): DNA polymerase III, epsilon subunit [K02342; EC 2.7.7.7]
dnaE (ERH_0922): DNA polymerase III, alpha subunit [K02337; EC 2.7.7.7]
polC (ERH_0905): DNA polymerase III, alpha subunit, Gram-positive type [K03763; EC 2.7.7.7]
dnaX (ERH_0014): DNA polymerase III, gamma and tau subunits [K02343; EC 2.7.7.7]
holB (ERH_1692): DNA polymerase III, delta prime subunit [K02341; EC 2.7.7.7]
holA (ERH_0480): DNA polymerase III, delta subunit [K02340; EC 2.7.7.7]
dnaN (ERH_0002): DNA polymerase III, beta subunit [K02338; EC 2.7.7.7]
dnaB (ERH_1586): replicative DNA helicase [K02314; EC 5.6.2.3]
dnaG (ERH_0969): DNA primase [K02316; EC 2.7.7.101]
ssb.1 (ERH_0998): single-strand DNA-binding protein [K03111]
ssb.2 (ERH_1591): single-strand DNA-binding protein [K03111]
rnhB (ERH_0514): ribonuclease HII [K03470; EC 3.1.26.4]
rnhC (ERH_1102): ribonuclease HIII [K03471; EC 3.1.26.4]
ligA (ERH_0338): NAD-dependent DNA ligase [K01972; EC 6.5.1.2]
